L-isoleucine biosynthesis in Flavobacterium oncorhynchi

Class: Amino-acid biosynthesis. Proteins placed by automatic annotation (unreviewed entries).

Sub-pathway: 2-oxobutanoate from L-threonine
Step 1 of 1: threonine ammonia-lyase (EC 4.3.1.19). Genes: B0A75_11465 (A0A226HYR5), ilvA (B0A75_08600, A0A226I442)
  L-threonine = 2-oxobutanoate + NH4(+) [RHEA:22108]

Sub-pathway: L-isoleucine from 2-oxobutanoate
Step 1 of 4: acetolactate synthase (EC 2.2.1.6). Genes: B0A75_19710 (A0A226HJL5), B0A75_19715 (A0A226HKT9), B0A75_11470 (A0A226I1F1)
  2 pyruvate + H(+) = (2S)-2-acetolactate + CO2 [RHEA:25249]
Step 2 of 4: ketol-acid reductoisomerase (NADP(+)) (EC 1.1.1.86); ketol-acid reductoisomerase [NAD(P)(+)] (EC 1.1.1.383). Genes: ilvC (B0A75_19705, A0A226HLE5)
  (2R)-2,3-dihydroxy-3-methylbutanoate + NADP(+) = (2S)-2-acetolactate + NADPH + H(+) [RHEA:22068]
  (2R,3R)-2,3-dihydroxy-3-methylpentanoate + NADP(+) = (S)-2-ethyl-2-hydroxy-3-oxobutanoate + NADPH + H(+) [RHEA:13493]
Step 3 of 4: dihydroxy-acid dehydratase (EC 4.2.1.9). Genes: ilvD (B0A75_19720, A0A226HJF7)
  (2R,3R)-2,3-dihydroxy-3-methylpentanoate = (S)-3-methyl-2-oxopentanoate + H2O [RHEA:27694]
  (2R)-2,3-dihydroxy-3-methylbutanoate = 3-methyl-2-oxobutanoate + H2O [RHEA:24809]
